Tetrahydrofolate biosynthesis in Clostridium novyi NT

Class: Cofactor biosynthesis. Proteins placed by automatic annotation (unreviewed entries).

Sub-pathway: 2-amino-4-hydroxy-6-hydroxymethyl-7,8-dihydropteridine diphosphate from 7,8-dihydroneopterin triphosphate
Step 4 of 4: 2-amino-4-hydroxy-6-hydroxymethyldihydropteridine diphosphokinase (EC 2.7.6.3); dihydroneopterin aldolase (EC 4.1.2.25). Genes: NT01CX_0374 (A0Q2L4)
  6-hydroxymethyl-7,8-dihydropterin + ATP = (7,8-dihydropterin-6-yl)methyl diphosphate + AMP + H(+) [RHEA:11412]
  7,8-dihydroneopterin = 6-hydroxymethyl-7,8-dihydropterin + glycolaldehyde [RHEA:10540]

Sub-pathway: 7,8-dihydrofolate from 2-amino-4-hydroxy-6-hydroxymethyl-7,8-dihydropteridine diphosphate and 4-aminobenzoate
Step 1 of 2: dihydropteroate synthase (EC 2.5.1.15). Genes: folP (NT01CX_0375, A0Q2L5)
  (7,8-dihydropterin-6-yl)methyl diphosphate + 4-aminobenzoate = 7,8-dihydropteroate + diphosphate [RHEA:19949]

Sub-pathway: 5,6,7,8-tetrahydrofolate from 7,8-dihydrofolate
Step 1 of 1: dihydrofolate reductase (EC 1.5.1.3). Genes: folA (NT01CX_1208, A0PY39)
  (6S)-5,6,7,8-tetrahydrofolate + NADP(+) = 7,8-dihydrofolate + NADPH + H(+) [RHEA:15009]
